Nucleotide GPCRs
Canis familiaris pathway, WikiPathways WP80
This pathway was inferred from Homo sapiens pathway WP80.gpml (WP80_r141296) with a 81.0% conversion rate.
Classified as: G protein mediated signaling pathway

Two groups of nucleotide G protein-coupled receptors (GPCRs) for adenosine and adenine. They trigger the Gi/Go, Gs, and Gq/G11 pathways.

How the pathway is wired (the order is not curated; it follows the arrows of the diagram):
1. Adenosine -> (ADORA2A, ADORA3, ADORA1, ADORA2B)
2. Adenine -> (P2RY5 (LPAR6), LTB4R, P2RY6, P2RY4, P2RY2, P2RY1, LPAR4)
3. P2RY1 -> [Gq/G11 pathway]
4. ADORA1 -> [Gi/Go pathway]
5. P2RY2 -> [Gi/Go pathway]
6. P2RY2 -> [Gq/G11 pathway]
7. ADORA2A -> [Gs pathway]
8. P2RY4 -> [Gq/G11 pathway]
9. ADORA3 -> [Gi/Go pathway]
10. ADORA3 -> [Gs pathway]
11. P2RY6 -> [Gq/G11 pathway]

Members (11): LPAR6, ADORA2A, ADORA3, LTB4R, ADORA1, P2RY6, P2RY4, P2RY2, P2RY1, LPAR4, ADORA2B

Compounds: Adenosine, Adenine

Linked pathways: Gi/Go pathway; Gs pathway; Gq/G11 pathway